Upstream protein: MET
Organism: Homo sapiens
Modification: phosphorylation
Evidence: text mining, prediction, high-throughput screens or automatic expansion of pathway diagrams; not curated as such by hand; the effect may be indirect
Protein name: Hepatocyte growth factor receptor

Proteins and sites reported downstream:
- ABI2: Tyr207 [PhosphoNetworks]
- CTNNB1: Tyr142 [REACH, Sparser; PMID 22340496, 23083465, 24342833, 24511551, 32758292]; Tyr654 [REACH; PMID 23016862]; Ser675 [REACH; PMID 32102932]
- CTTN: Tyr508 [PhosphoNetworks]
- INSR: Tyr1361 [REACH; PMID 21777671]
- MET: Ser985 [REACH; PMID 27147579]
- PTK2: Ser910 [REACH; PMID 22188814]
- PTK2B: Tyr402 [REACH; PMID 29920512]
- PXN: Ser178 [REACH; PMID 28214467]
- RPS6KB1: Thr252 [REACH; PMID 28675785]
- SPHK1: Ser225 [Sparser; PMID 21707493]